Sphingolipid metabolism in Botrytis cinerea B05.10

Class: Lipid metabolism. Proteins placed by automatic annotation (unreviewed entries).

Member: sphingolipid 4-desaturase (EC 1.14.19.17). Genes: BCIN_04g04440 (A0A384JF85)
  an N-acylsphinganine + 2 Fe(II)-[cytochrome b5] + O2 + 2 H(+) = an N-acylsphing-4-enine + 2 Fe(III)-[cytochrome b5] + 2 H2O [RHEA:46544]
Other members. Genes: BCIN_02g00640 (A0A384J8C0), BCIN_02g06380 (A0A384J9J3), BCIN_13g01900 (A0A384K0G5)
